Purine metabolism in unclassified Anaerostipes (metagenomic species pangenome msp_1906)
Subsystem of Gut microbiome atlas model msp_1906, a genome-scale metabolic model of unclassified Anaerostipes (metagenomic species pangenome msp_1906). It holds 27 reactions.
The model file names no subsystems; reactions are grouped by the subsystem or pathway that their identifiers have in BiGG, VMH, KEGG or MetaCyc, so a group may be only a fragment of its pathway.

- H2O + ATP → ADP + Phosphate + H+ in the cytosol. ATP phosphohydrolase (protein-secreting) (EC 3.6.1.3, 3.6.1.5, 3.6.1.8, 3.6.1.15, 3.6.3.1, 3.6.3.2, 3.6.3.3, 3.6.3.4, 3.6.3.5, 3.6.3.6, 3.6.3.7, 3.6.3.8, 3.6.3.9, 3.6.3.10, 3.6.3.11, 3.6.3.12, 3.6.3.14, 3.6.3.15, 3.6.3.16, 3.6.3.17, 3.6.3.18, 3.6.3.19, 3.6.3.20, 3.6.3.21, 3.6.3.22, 3.6.3.23, 3.6.3.24, 3.6.3.25, 3.6.3.26, 3.6.3.27, 3.6.3.28, 3.6.3.29, 3.6.3.30, 3.6.3.31, 3.6.3.32, 3.6.3.33, 3.6.3.34, 3.6.3.35, 3.6.3.36, 3.6.3.37, 3.6.3.38, 3.6.3.39, 3.6.3.40, 3.6.3.41, 3.6.3.42, 3.6.3.43, 3.6.3.44, 3.6.3.46, 3.6.3.47, 3.6.3.48, 3.6.3.49, 3.6.3.50, 3.6.3.51, 3.6.3.52, 3.6.3.53, 3.6.4.1, 3.6.4.2, 3.6.4.3, 3.6.4.4, 3.6.4.5, 3.6.4.6, 3.6.4.7, 3.6.4.8, 3.6.4.9, 3.6.4.10, 3.6.4.11, 3.6.1.-), no gene assigned.
- ATP + GTP → AMP + Guanosine 5'-triphosphate,3'-diphosphate in the cytosol. ATP:GTP 3'-pyrophosphotransferase (EC 2.7.6.5), no gene assigned.
- GDP + Phosphoenolpyruvate → Pyruvate + GTP in the cytosol. GTP:pyruvate O2-phosphotransferase (EC 2.7.1.40), no gene assigned.
- H2O + ADPribose → AMP + ribose-5-phosphate in the cytosol. ADPribose ribophosphohydrolase (EC 3.6.1.13), no gene assigned.
- H2O + L-Glutamine + PRPP → PPi + L-Glutamate + 5-Phosphoribosylamine in the cytosol. 5-Phosphoribosylamine:pyrophosphate phosphoribosyltransferase (EC 2.4.2.14), no gene assigned.
- ATP + Glycine + 5-Phosphoribosylamine → ADP + Phosphate + H+ + GAR in the cytosol. 5-Phospho-D-ribosylamine:glycine ligase (ADP-forming) (EC 6.3.4.13), no gene assigned.
- 10-Formyltetrahydrofolate + GAR → H+ + Tetrahydrofolate + N-Formyl-GAR in the cytosol. 10-Formyltetrahydrofolate:5'-phosphoribosylglycinamide (EC 2.1.2.2), no gene assigned.
- H2O + ATP + L-Glutamine + N-Formyl-GAR → ADP + Phosphate + L-Glutamate + H+ + 5'-Phosphoribosylformylglycinamidine in the cytosol. 5'-Phosphoribosylformylglycinamide:L-glutamine amido-ligase (EC 6.3.5.3), no gene assigned.
- ATP + 5'-Phosphoribosylformylglycinamidine ⇌ ADP + Phosphate + H+ + AIR in the cytosol. 2-(Formamido)-N1-(5-phosphoribosyl)acetamidine cyclo-ligase (EC 6.3.3.1), no gene assigned.
- GTP + L-Aspartate + IMP ⇌ Phosphate + GDP + 2 H+ + Adenylosuccinate in the cytosol. IMP:L-aspartate ligase (GDP-forming) (EC 6.3.4.4), no gene assigned.
- Adenylosuccinate ⇌ AMP + Fumarate in the cytosol. N6-(1,2-Dicarboxyethyl)AMP AMP-lyase (EC 4.3.2.2), no gene assigned.
- SAICAR ⇌ Fumarate + AICAR in the cytosol. 1-(5'-Phosphoribosyl)-5-amino-4-(N-succinocarboxamide)-imidazole (EC 4.3.2.2), no gene assigned.
- H2O + dGMP → Phosphate + H+ + Deoxyguanosine in the cytosol. 2'-Deoxyguanosine 5'-monophosphate phosphohydrolase (EC 3.1.3.5, 3.1.3.5), no gene assigned.
- H+ + Deoxyguanosine + Triphosphate → H2O + dGTP in the cytosol. dGTP triphosphohydrolase (EC 3.1.5.1), no gene assigned.
- Phosphate + H+ + Deoxyguanosine ⇌ Guanine + deoxyribose-1-phosphate in the cytosol. Deoxyguanosine:orthophosphate ribosyltransferase (EC 2.4.2.1, 2.4.2.4), no gene assigned.
- H2O + H+ + Guanine → NH3 + XAN in the cytosol. Guanine aminohydrolase (EC 3.5.4.3), no gene assigned.
- H2O + NAD + HYXN ⇌ NADH + H+ + XAN in the cytosol. Xanthine:NAD+ oxidoreductase (EC 1.17.1.4, 1.1.1.204), no gene assigned.
- H2O + NAD + XAN → NADH + H+ + Urate in the cytosol. xanthine:NAD+ oxidoreductase (EC 1.17.1.4, 1.1.1.204), no gene assigned.
- PRPP + XAN → PPi + XMP in the cytosol. XMP:pyrophosphate phosphoribosyltransferase (EC 2.4.2.22, 2.4.2.8), no gene assigned.
- H2O + ATP + L-Glutamine + XMP → PPi + AMP + L-Glutamate + H+ + GMP in the cytosol. Xanthosine-5'-phosphate:L-glutamine amido-ligase (AMP-forming) (EC 6.3.5.2), no gene assigned.
- ATP + GMP ⇌ ADP + GDP in the cytosol. ATP:(d)GMP phosphotransferase (EC 2.7.4.8), no gene assigned.
- H2O + GMP → Phosphate + H+ + Guanosine in the cytosol. Guanosine 5'-monophosphate phosphohydrolase (EC 3.1.3.5, 3.1.3.5), no gene assigned.
- Phosphate + H+ + Guanosine ⇌ Guanine + Ribose 1-phosphate in the cytosol. guanosine:orthophosphate ribosyltransferase (EC 2.4.2.1, 2.4.2.15), no gene assigned.
- Phosphate + H+ + Deoxyadenosine ⇌ Adenine + deoxyribose-1-phosphate in the cytosol. Deoxyadenosine:orthophosphate ribosyltransferase (EC 2.4.2.1, 2.4.2.4), no gene assigned.
- H2O + H+ + Adenine → NH3 + HYXN in the cytosol. Adenine aminohydrolase (EC 3.5.4.2), no gene assigned.
- ATP + dGMP ⇌ ADP + dGDP in the cytosol. ATP:(d)GMP phosphotransferase (EC 2.7.4.12, 2.7.4.8), no gene assigned.
- GDP + trdrd → H2O + dGDP + trdox in the cytosol. Ribonucleotide reductase: GDP (EC 1.17.4.1), no gene assigned.